# beta-Lactam resistance - Paenibacillus thiaminolyticus
KEGG pathway pthi01501
Organism: Paenibacillus thiaminolyticus (Prokaryotes > Bacteria > Bacilli > Paenibacillus)
Genes are placed on KEGG's reference pathway by orthology. The organism may not use every step.
Only part of this genome's gene assignments is listed here.
Class: Human Diseases > Drug resistance: antimicrobial

The beta-lactam antibiotics are the most widely used group of antibiotics, which exert their effect by interfering with the structural crosslinking of peptidoglycans in bacterial cell walls. Over the past decades, a rapid increase in the number of beta-lactam-resistant clinical isolates is observed. Bacterial resistance to beta-lactam antibiotics can be achieved by any of the following strategies: producing inactivating enzymes called beta-lactamases, altering the beta-lactam targets of penicillin-binding proteins (PBPs), reducing transport of beta-lactams into the periplasmic space via changes in porins, and using the mechanisms for exclusion of beta-lactams by way of efflux pumps. Resistance may result from intrinsic properties of organisms, through gene mutations, and through plasmid- and transposon-specified genes.

Interactions and regulation (reference wiring, genes placed by orthology):
Key: -> activation, -| inhibition, => induced expression, =| repressed expression, --- binding, -+- dissociation, ..> indirect effect, -/- lost interaction, ... state change.
beta-Lactam antibiotics -| NDS46_17275 [pbp2A]; NDS46_09045 [abcA]/NDS46_12600 [abcA]
beta-Lactam antibiotics -> NDS46_19305 [oppC]/NDS46_20940 [oppD]/NDS46_20935 [oppF] (indirect effect)
beta-Lactam antibiotics -> NDS46_07855 [blaR1]/NDS46_14585 [blaR1]/NDS46_16395 [blaR1]
NDS46_19305 [oppC]/NDS46_20940 [oppD]/NDS46_20935 [oppF] -> nagZ/NDS46_17515 [nagZ] (indirect effect)

Genes:
NDS46_17515: glycoside hydrolase family 3 protein [K01207; EC 3.2.1.52]
nagZ (NDS46_18745): beta-N-acetylhexosaminidase [K01207; EC 3.2.1.52]
NDS46_07855: M56 family metallopeptidase [K02172]
NDS46_14585: M48 family metalloprotease [K02172]
NDS46_16395: M56 family metallopeptidase [K02172]
NDS46_20935: ATP-binding cassette domain-containing protein [K10823]
NDS46_17275: PBP1A family penicillin-binding protein [K12555; EC 2.4.99.28, 3.4.16.4]
NDS46_19305: ABC transporter permease [K15582]
NDS46_20940: ABC transporter ATP-binding protein [K15583]
NDS46_09045: ABC transporter ATP-binding protein/permease [K18104; EC 7.6.2.2]
NDS46_12600: ABC transporter ATP-binding protein/permease [K18104; EC 7.6.2.2]

Related pathways:
Peptidoglycan biosynthesis
